Organism: Treponema bryantii. Proteins placed by automatic annotation (unreviewed entries).

Sub-pathway: (S)-tetrahydrodipicolinate from L-aspartate
Step 1 of 4: aspartate kinase (EC 2.7.2.4). Genes: SAMN04487977_1019 (A0A1H8ZKV4), SAMN04487775_108185 (A0A1I3MCD3)
  L-aspartate + ATP = 4-phospho-L-aspartate + ADP [RHEA:23776]
Step 1 of 4: aspartate kinase (EC 2.7.2.4); homoserine dehydrogenase (EC 1.1.1.3). Genes: SAMN04487977_10841 (A0A1H9HYS2), SAMN04487775_10366 (A0A1I3JIZ3)
  L-aspartate + ATP = 4-phospho-L-aspartate + ADP [RHEA:23776]
  L-homoserine + NAD(+) = L-aspartate 4-semialdehyde + NADH + H(+) [RHEA:15757]
  L-homoserine + NADP(+) = L-aspartate 4-semialdehyde + NADPH + H(+) [RHEA:15761]
Step 3 of 4: 4-hydroxy-tetrahydrodipicolinate synthase (EC 4.3.3.7). Genes: dapA (SAMN04487977_10433, A0A1H9FGM4), dapA (SAMN04487775_103258, A0A1I3JV18)
  L-aspartate 4-semialdehyde + pyruvate = (2S,4S)-4-hydroxy-2,3,4,5-tetrahydrodipicolinate + H2O + H(+) [RHEA:34171]
Step 4 of 4: 4-hydroxy-tetrahydrodipicolinate reductase (EC 1.17.1.8). Genes: dapB (SAMN04487977_10111, A0A1H8ZLA0), dapB (SAMN04487775_108183, A0A1I3MC80)
  (S)-2,3,4,5-tetrahydrodipicolinate + NAD(+) + H2O = (2S,4S)-4-hydroxy-2,3,4,5-tetrahydrodipicolinate + NADH + H(+) [RHEA:35323]
  (S)-2,3,4,5-tetrahydrodipicolinate + NADP(+) + H2O = (2S,4S)-4-hydroxy-2,3,4,5-tetrahydrodipicolinate + NADPH + H(+) [RHEA:35331]

Sub-pathway: DL-2,6-diaminopimelate from (S)-tetrahydrodipicolinate
Step 1 of 1: diaminopimelate dehydrogenase (EC 1.4.1.16). Genes: SAMN04487977_102612 (A0A1H9DKJ8), SAMN04487775_101223 (A0A1I3I0F3)
  meso-2,6-diaminopimelate + NADP(+) + H2O = (S)-2-amino-6-oxoheptanedioate + NH4(+) + NADPH + H(+) [RHEA:13561]

Sub-pathway: LL-2,6-diaminopimelate from (S)-tetrahydrodipicolinate (aminotransferase route)
Step 1 of 1: LL-diaminopimelate aminotransferase (EC 2.6.1.83). Genes: dapL (SAMN04487977_11212, A0A1H9JAJ7), dapL (SAMN04487775_101413, A0A1I3I9F3)
  (2S,6S)-2,6-diaminopimelate + 2-oxoglutarate = (S)-2,3,4,5-tetrahydrodipicolinate + L-glutamate + H2O + H(+) [RHEA:23988]

Sub-pathway: DL-2,6-diaminopimelate from LL-2,6-diaminopimelate
Step 1 of 1: diaminopimelate epimerase (EC 5.1.1.7). Genes: dapF (SAMN04487977_11211, A0A1H9JAR4), dapF (SAMN04487775_101412, A0A1I3I995)
  (2S,6S)-2,6-diaminopimelate = meso-2,6-diaminopimelate [RHEA:15393]

Sub-pathway: L-lysine from DL-2,6-diaminopimelate
Step 1 of 1: diaminopimelate decarboxylase (EC 4.1.1.20). Genes: lysA (SAMN04487977_102611, A0A1H9DKF5), lysA (SAMN04487775_101224, A0A1I3I0D6)
  meso-2,6-diaminopimelate + H(+) = L-lysine + CO2 [RHEA:15101]

Not placed at a step:
Other members. Genes: SAMN04487977_10434 (A0A1H9FHY1), SAMN04487775_103259 (A0A1I3JV35)

Pathway: L-lysine biosynthesis via DAP pathway (amino-acid biosynthesis) in Treponema bryantii.
